Organism: Saitoella complicata NRRL Y-17804. Proteins placed by automatic annotation (unreviewed entries).

Member: 2-methoxy-6-polyprenyl-1,4-benzoquinol methylase (EC 2.1.1.201). Genes: COQ5 (G7K_1216-t1, A0A0E9NAV3)
  a 2-methoxy-6-(all-trans-polyprenyl)benzene-1,4-diol + S-adenosyl-L-methionine = a 5-methoxy-2-methyl-3-(all-trans-polyprenyl)benzene-1,4-diol + S-adenosyl-L-homocysteine + H(+) [RHEA:28286]
Member: 3-demethylubiquinol 3-O-methyltransferase (EC 2.1.1.64); polyprenyldihydroxybenzoate methyltransferase (EC 2.1.1.114). Genes: COQ3 (G7K_0199-t1, A0A0E9N804)
  a 3-demethylubiquinol + S-adenosyl-L-methionine = a ubiquinol + S-adenosyl-L-homocysteine + H(+) [RHEA:44380]
  a 3-demethylubiquinone + S-adenosyl-L-methionine = a ubiquinone + S-adenosyl-L-homocysteine [RHEA:81215]
  a 3,4-dihydroxy-5-(all-trans-polyprenyl)benzoate + S-adenosyl-L-methionine = a 4-hydroxy-3-methoxy-5-(all-trans-polyprenyl)benzoate + S-adenosyl-L-homocysteine + H(+) [RHEA:44452]
Member: 4-hydroxybenzoate polyprenyltransferase (EC 2.5.1.39). Genes: G7K_6314-t1 (A0A0E9NQS6)
  an all-trans-polyprenyl diphosphate + 4-hydroxybenzoate = a 4-hydroxy-3-(all-trans-polyprenyl)benzoate + diphosphate [RHEA:44504]
Member: 4-hydroxy-3-methoxy-5-polyprenylbenzoate decarboxylase (EC 4.1.1.130); 2-methoxy-6-polyprenylphenol 4-hydroxylase (EC 1.14.15.46); 4-hydroxy-3-polyprenylbenzoate 5-hydroxylase (EC 1.14.15.45). Genes: COQ4 (G7K_4856-t1, A0A0E9NMT7)
  a 4-hydroxy-3-methoxy-5-(all-trans-polyprenyl)benzoate + H(+) = a 2-methoxy-6-(all-trans-polyprenyl)phenol + CO2 [RHEA:81179]
  a 2-methoxy-6-(all-trans-polyprenyl)phenol + 2 reduced [2Fe-2S]-[ferredoxin] + O2 + 2 H(+) = a 2-methoxy-6-(all-trans-polyprenyl)benzene-1,4-diol + 2 oxidized [2Fe-2S]-[ferredoxin] + H2O [RHEA:81183]
  a 4-hydroxy-3-(all-trans-polyprenyl)benzoate + 2 reduced [2Fe-2S]-[ferredoxin] + O2 + 2 H(+) = a 3,4-dihydroxy-5-(all-trans-polyprenyl)benzoate + 2 oxidized [2Fe-2S]-[ferredoxin] + H2O [RHEA:81195]
Other members. Genes: G7K_6577-t1 (A0A0E9NRL1)

Pathway: ubiquinone biosynthesis (cofactor biosynthesis) in Saitoella complicata NRRL Y-17804.
